Organism: Citrullus lanatus

Inferred computationally, by protein orthology, from the curated rice pathway; names of forms and residue numbers follow that pathway's proteins.

Steps, following the curated links (steps without a link are placed after those that make their inputs):

Reaction 1: phosphorylation of SPL11
Inputs: Homologues of SPL11
Outputs: Homologues of phosphorylated-SPL11
Compartment: nucleoplasm
Enzyme or catalyst: Cla007354, protein kinase activity
Where:
  Homologues of SPL11 = any of SPL11 (Cla013298), SPL11 (Cla008249)
  Homologues of phosphorylated-SPL11 = any of phospho-phosphorylated-SPL11 (Cla013298), phospho-phosphorylated-SPL11 (Cla008249)
  phospho-phosphorylated-SPL11 (Cla013298): with phosphorylated residue
  phospho-phosphorylated-SPL11 (Cla008249): with phosphorylated residue

Reaction 2: ubiquitination of SPIN6
Inputs: Cla007354
Outputs: Cla007354 {ubiquitinylated lysine}
Compartment: nucleoplasm
Enzyme or catalyst: Homologues of phosphorylated-SPL11, ubiquitin-ubiquitin ligase activity

Reaction 3: phosphorylation of RBOHB by SDS2 complex
Inputs: RBOHB (Cla017196)
Outputs: phospho-phosphorylated-RBOHB (Cla017196)
Compartment: plasma membrane
Enzyme or catalyst: Homologues of phosphorylated-RLCK176 [cytosol], protein kinase activity
Where:
  phospho-phosphorylated-RBOHB (Cla017196): with phosphorylated residue
  Homologues of phosphorylated-RLCK176 = any of phospho-phosphorylated-RLCK176 (Cla013311), phospho-phosphorylated-RLCK176 (Cla004658)
  phospho-phosphorylated-RLCK176 (Cla013311): with phosphorylated residue
  phospho-phosphorylated-RLCK176 (Cla004658): with phosphorylated residue

Reaction 4: RBOHB generate superoxide in plasma membrane in response to biotic stress
Inputs: O2 + NADPH
Outputs: NADP+ + H+ + O2.-
Compartment: cytosol
Enzyme or catalyst: phospho-phosphorylated-RBOHB (Cla017196) [plasma membrane], oxidoreductase activity, acting on NAD(P)H (EC 1.6)
Where:
  O2.- = superoxide

Reaction 5: fungal pathogen recognition step1 by LYP6
Inputs: LYP6 (Cla013945) [plasma membrane] + chitin [extracellular region]
Outputs: chitin:LYP6 [plasma membrane]
Where:
  chitin = complex of GlcNAc
  GlcNAc = aldehydo-N-acetyl-D-glucosamine
  chitin:LYP6 = complex of LYP6 (Cla013945), chitin (from fungal pathogen)
  chitin (from fungal pathogen) = complex of GlcNAc
Followed by: step 6

Reaction 6: Fungal recognition step 2: LYP6:chitin activates CERK1
Inputs: CERK1:RacGEF1 + chitin:LYP6
Outputs: chitin:LYP6:phospho-CERK1:RacGEF1
Compartment: plasma membrane
Where:
  CERK1:RacGEF1 = complex of Homologues of RacGEF1, CERK1 (Cla015619)
  Homologues of RacGEF1 = any of Cla017940, Cla018164, Cla006560
  chitin:LYP6:phospho-CERK1:RacGEF1 = complex of chitin:LYP6, phospho-phosphorylated-CERK1 (Cla015619), Homologues of RacGEF1
  phospho-phosphorylated-CERK1 (Cla015619): with phosphorylated residue

Reaction 7: Superoxide dismutase cytosol
Inputs: H+ + O2.-
Outputs: O2 + H2O2
Compartment: cytosol
Enzyme or catalyst: Cla008698, superoxide dismutase copper chaperone activity
Follows, from another pathway: RBOHs generate superoxide from oxygen in plasma membrane

Reaction 8: fungal pathogen recognition step1 by LYP4
Inputs: LYP4 (Cla013945) [plasma membrane] + chitin [extracellular region]
Outputs: chitin:LYP4 [plasma membrane]
Where:
  chitin:LYP4 = complex of LYP4 (Cla013945), chitin (from fungal pathogen)

Reaction 9: Fungal recognition step 2: CEBiP:chitin activates CERK1
Inputs: CERK1:RacGEF1 + 2xCEBiP:Chitin
Outputs: Chitin:CEBiP:PhosCERK1:RacGEF1
Compartment: plasma membrane
Where:
  2xCEBiP:Chitin = complex of 2 CEBiP (Cla015756), chitin (from fungal pathogen)
  Chitin:CEBiP:PhosCERK1:RacGEF1 = complex of Homologues of RacGEF1, phospho-phosphorylated-CERK1 (Cla015619), 2xCEBiP:Chitin

Participating genes (13): Cla004658, Cla006560, Cla007354, Cla008249, Cla008698, Cla013298, Cla013311, Cla013945, Cla015619, Cla015756, Cla017196, Cla017940, Cla018164

Name of the pathway: Recognition of fungal and bacterial pathogens and immunity response
Plant Reactome R-CLA-9611432; GO: response to stress (GO:0006950)

Parent pathway: Responses to stimuli: biotic stimuli and stresses